Valine, leucine, and isoleucine metabolism in Anaerococcus senegalensis JC48
Subsystem of AGORA2 Anaerococcus senegalensis JC48, a genome-scale metabolic model of Anaerococcus senegalensis JC48, version 2.01. It holds 8 reactions and 6 genes.

1. 3-hydroxyisobutyryl-CoA hydrolase (3HBCOAHL), EC 3.1.2.4
   (S)-3-Hydroxyisobutyryl-CoA + Water -> 3-hydroxy-2-methylpropanoate + Coenzyme A + proton  (cytosol)
   Genes: ASHG_RS05505

2. 3 hydroxyisobutyrate dehydrogenase (HIBD), EC 1.1.1.31
   3-hydroxy-2-methylpropanoate + Nicotinamide adenine dinucleotide -> 2-methyl-3-oxopropanoate + proton + Nicotinamide adenine dinucleotide - reduced  (cytosol)
   Genes: ASHG_RS04630 or ASHG_RS08665

3. acyl-CoA dehydrogenase (Isobutiryl-CoA) (ACOADH2), EC 1.3.8.1
   2 isobutyryl-CoA(4-) + O2 -> 2 2-Methylprop-2-enoyl-CoA + 2 Water  (cytosol)
   Genes: ASHG_RS04750 or ASHG_RS08880

4. Leucine Transaminase (LEUTA), EC 2.6.1.42, 2.6.1.6, 2.6.1.67
   2-Oxoglutarate + L-leucine <-> 4-methyl-2-oxopentanoate + L-glutamate  (cytosol)

5. 2-oxoisovalerate dehydrogenase (acylating; 4-methyl-2-oxopentaoate) (OIVD1r), EC 1.2.1.25
   4-methyl-2-oxopentanoate + Coenzyme A + Nicotinamide adenine dinucleotide <-> Carbon dioxide + Isovaleryl-CoA + Nicotinamide adenine dinucleotide - reduced  (cytosol)

6. 2-Methylacetyl-CoA thiolase (MACCOAT), EC 2.3.1.16
   2-methylacetoacetyl-CoA(4-) + Coenzyme A -> Acetyl-CoA + Propanoyl-CoA  (cytosol)
   Genes: ASHG_RS01415

7. 2-oxoisovalerate dehydrogenase (acylating; 3-methyl-2-oxopentanoate) (OIVD3), EC 1.2.1.25
   3-methyl-2-oxopentanoate + Coenzyme A + Nicotinamide adenine dinucleotide -> 2-methylbutanoyl-CoA(4-) + Carbon dioxide + Nicotinamide adenine dinucleotide - reduced  (cytosol)

8. (S)-2-methylbutanoyl-CoA:oxygen 2,3-oxidoreductase (ACOAD20), EC 1.3.8.1
   2 2-methylbutanoyl-CoA(4-) + O2 -> 2 2-methylcrotonoyl-CoA(4-) + 2 Water  (cytosol)
   Genes: ASHG_RS04750 or ASHG_RS08880

Genes: ASHG_RS05505, ASHG_RS04750, ASHG_RS08880, ASHG_RS04630, ASHG_RS08665, ASHG_RS01415